MapMan bin: Cytoskeleton organisation > microtubular network > microtubule Tubulin heterodimer formation > CCT-interacting tubulin folding cofactor (PLP3)
Species: Brassica napus
Database: MapMan bin assignment (PLAZA 5.0)
Identifier: 20.1.2.3
Parent bin: Cytoskeleton organisation > microtubular network > microtubule Tubulin heterodimer formation

Genes assigned to this bin (5):
A03p48070, A09p44080, C01p29480, C07p46090, C08p26220
